Organism: Desulfosarcina ovata subsp. ovata. Proteins placed by automatic annotation (unreviewed entries).

Sub-pathway: 7,8-dihydroneopterin triphosphate from GTP
Step 1 of 1: GTP cyclohydrolase I (EC 3.5.4.16). Genes: folE2 (DSCOOX_01780, A0A5K8A3M4)
  GTP + H2O = 7,8-dihydroneopterin 3'-triphosphate + formate + H(+) [RHEA:17473]

Pathway: 7,8-dihydroneopterin triphosphate biosynthesis (cofactor biosynthesis) in Desulfosarcina ovata subsp. ovata.
